One subsystem of EMBL GEMs Legionella pneumophila subsp pneumophila str Philadelphia 1, a genome-scale metabolic model of Legionella pneumophila subsp pneumophila str Philadelphia 1: 112 reactions and 36 genes.
The model file names no subsystems; reactions are grouped by the subsystem or pathway that their identifiers have in BiGG, VMH, KEGG or MetaCyc, so a group may be only a fragment of its pathway.

1. 3-oxoacyl-[acyl-carrier-protein] reductase (n-C4:0), EC 1.1.1.100
   Acetoacetyl-ACP + H+ + NADPH ⇌ (3R)-3-Hydroxyacyl-[acyl-carrier protein] + NADP+  (cytosol)
   Genes: YP_094601.1 or YP_094602.1 or YP_094746.1 or YP_095424.1

2. 3-hydroxyacyl-[acyl-carrier-protein] dehydratase (n-C4:0), EC 4.2.1.58
   (3R)-3-Hydroxyacyl-[acyl-carrier protein] → But-2-enoyl-[acyl-carrier protein] + H2O  (cytosol)
   Genes: YP_094554.1

3. Enoyl-[acyl-carrier-protein] reductase (NADH) (n-C4:0), EC 2.3.1.-
   But-2-enoyl-[acyl-carrier protein] + H+ + NADH → Butyryl-ACP (n-C4:0ACP) + NAD+  (cytosol)
   Genes: YP_095880.1

4. 3-oxoacyl-[acyl-carrier-protein] synthase (n-C6:0), EC 2.3.1.86
   Butyryl-ACP (n-C4:0ACP) + H+ + Malonyl-[acyl-carrier protein] → 3-Oxohexanoyl-[acyl-carrier protein] + Acyl carrier protein + CO2  (cytosol)
   Genes: YP_094405.1 or YP_095426.1 or YP_095658.1

5. 3-oxoacyl-[acyl-carrier-protein] reductase (n-C6:0), EC 2.3.1.86
   3-Oxohexanoyl-[acyl-carrier protein] + H+ + NADPH ⇌ (R)-3-Hydroxyhexanoyl-[acyl-carrier protein] + NADP+  (cytosol)
   Genes: YP_094601.1 or YP_094602.1 or YP_094746.1 or YP_095424.1

6. 3-hydroxyacyl-[acyl-carrier-protein] dehydratase (n-C6:0), EC 4.2.1.59
   (R)-3-Hydroxyhexanoyl-[acyl-carrier protein] → H2O + Trans-Hex-2-enoyl-[acyl-carrier protein]  (cytosol)
   Genes: YP_094554.1

7. Enoyl-[acyl-carrier-protein] reductase (NADH) (n-C6:0), EC 2.3.1.-
   H+ + NADH + Trans-Hex-2-enoyl-[acyl-carrier protein] → Hexanoyl-ACP (n-C6:0ACP) + NAD+  (cytosol)
   Genes: YP_095880.1

8. 3-oxoacyl-[acyl-carrier-protein] synthase (n-C8:0), EC 2.3.1.86
   H+ + Hexanoyl-ACP (n-C6:0ACP) + Malonyl-[acyl-carrier protein] → 3-Oxooctanoyl-[acyl-carrier protein] + Acyl carrier protein + CO2  (cytosol)
   Genes: YP_094405.1 or YP_095426.1 or YP_095658.1

9. 3-oxoacyl-[acyl-carrier-protein] reductase (n-C8:0), EC 2.3.1.86
   3-Oxooctanoyl-[acyl-carrier protein] + H+ + NADPH ⇌ (R)-3-Hydroxyoctanoyl-[acyl-carrier protein] + NADP+  (cytosol)
   Genes: YP_094601.1 or YP_094602.1 or YP_094746.1 or YP_095424.1

10. 3-hydroxyacyl-[acyl-carrier-protein] dehydratase (n-C8:0), EC 4.2.1.59
   (R)-3-Hydroxyoctanoyl-[acyl-carrier protein] → H2O + Trans-Oct-2-enoyl-[acyl-carrier protein]  (cytosol)
   Genes: YP_094554.1

11. Enoyl-[acyl-carrier-protein] reductase (NADH) (n-C8:0), EC 2.3.1.-
   H+ + NADH + Trans-Oct-2-enoyl-[acyl-carrier protein] → NAD+ + Octanoyl-ACP (n-C8:0ACP)  (cytosol)
   Genes: YP_095880.1

12. 3-oxoacyl-[acyl-carrier-protein] synthase (n-C10:0), EC 2.3.1.86
   H+ + Malonyl-[acyl-carrier protein] + Octanoyl-ACP (n-C8:0ACP) → 3-Oxodecanoyl-[acyl-carrier protein] + Acyl carrier protein + CO2  (cytosol)
   Genes: YP_094405.1 or YP_095426.1 or YP_095658.1

13. 3-oxoacyl-[acyl-carrier-protein] reductase (n-C10:0), EC 2.3.1.86
   3-Oxodecanoyl-[acyl-carrier protein] + H+ + NADPH ⇌ (R)-3-Hydroxydecanoyl-[acyl-carrier protein] + NADP+  (cytosol)
   Genes: YP_094601.1 or YP_094602.1 or YP_094746.1 or YP_095424.1

14. 3-hydroxyacyl-[acyl-carrier-protein] dehydratase (n-C10:0), EC 4.2.1.59
   (R)-3-Hydroxydecanoyl-[acyl-carrier protein] → H2O + Trans-Dec-2-enoyl-[acyl-carrier protein]  (cytosol)
   Genes: YP_094554.1

15. Enoyl-[acyl-carrier-protein] reductase (NADH) (n-C10:0), EC 2.3.1.-
   H+ + NADH + Trans-Dec-2-enoyl-[acyl-carrier protein] → Decanoyl-ACP (n-C10:0ACP) + NAD+  (cytosol)
   Genes: YP_095880.1

16. 3-oxoacyl-[acyl-carrier-protein] synthase (n-C12:0), EC 2.3.1.86
   Decanoyl-ACP (n-C10:0ACP) + H+ + Malonyl-[acyl-carrier protein] → 3-Oxododecanoyl-[acyl-carrier protein] + Acyl carrier protein + CO2  (cytosol)
   Genes: YP_094405.1 or YP_095426.1 or YP_095658.1

17. 3-oxoacyl-[acyl-carrier-protein] reductase (n-C12:0), EC 2.3.1.86
   3-Oxododecanoyl-[acyl-carrier protein] + H+ + NADPH ⇌ (R)-3-Hydroxydodecanoyl-[acyl-carrier protein] + NADP+  (cytosol)
   Genes: YP_094601.1 or YP_094602.1 or YP_094746.1 or YP_095424.1

18. 3-hydroxyacyl-[acyl-carrier-protein] dehydratase (n-C12:0), EC 4.2.1.59
   (R)-3-Hydroxydodecanoyl-[acyl-carrier protein] → H2O + Trans-Dodec-2-enoyl-[acyl-carrier protein]  (cytosol)
   Genes: YP_094554.1

19. Enoyl-[acyl-carrier-protein] reductase (NADH) (n-C12:0), EC 2.3.1.-
   H+ + NADH + Trans-Dodec-2-enoyl-[acyl-carrier protein] → Dodecanoyl-ACP (n-C12:0ACP) + NAD+  (cytosol)
   Genes: YP_095880.1

20. 3-oxoacyl-[acyl-carrier-protein] synthase (n-C14:0), EC 2.3.1.86
   Dodecanoyl-ACP (n-C12:0ACP) + H+ + Malonyl-[acyl-carrier protein] → 3-Oxotetradecanoyl-[acyl-carrier protein] + Acyl carrier protein + CO2  (cytosol)
   Genes: YP_094405.1 or YP_095426.1 or YP_095658.1

21. 3-oxoacyl-[acyl-carrier-protein] reductase (n-C14:0), EC 2.3.1.86
   3-Oxotetradecanoyl-[acyl-carrier protein] + H+ + NADPH ⇌ (R)-3-Hydroxytetradecanoyl-[acyl-carrier protein] + NADP+  (cytosol)
   Genes: YP_094601.1 or YP_094602.1 or YP_094746.1 or YP_095424.1

22. 3-hydroxyacyl-[acyl-carrier-protein] dehydratase (n-C14:0), EC 4.2.1.59
   (R)-3-Hydroxytetradecanoyl-[acyl-carrier protein] → H2O + Trans-Tetradec-2-enoyl-[acyl-carrier protein]  (cytosol)
   Genes: YP_094554.1

23. Enoyl-[acyl-carrier-protein] reductase (NADH) (n-C14:0), EC 2.3.1.-
   H+ + NADH + Trans-Tetradec-2-enoyl-[acyl-carrier protein] → Myristoyl-ACP (n-C14:0ACP) + NAD+  (cytosol)
   Genes: YP_095880.1

24. 3-oxoacyl-[acyl-carrier-protein] synthase (n-C16:0), EC 2.3.1.86
   H+ + Malonyl-[acyl-carrier protein] + Myristoyl-ACP (n-C14:0ACP) → 3-Oxohexadecanoyl-[acyl-carrier protein] + Acyl carrier protein + CO2  (cytosol)
   Genes: YP_094405.1 or YP_095426.1 or YP_095658.1

25. 3-oxoacyl-[acyl-carrier-protein] reductase (n-C16:0), EC 2.3.1.86
   3-Oxohexadecanoyl-[acyl-carrier protein] + H+ + NADPH ⇌ R-3-hydroxypalmitoyl-[acyl-carrier protein] + NADP+  (cytosol)
   Genes: YP_094601.1 or YP_094602.1 or YP_094746.1 or YP_095424.1

26. 3-hydroxyacyl-[acyl-carrier-protein] dehydratase (n-C16:0), EC 4.2.1.59
   R-3-hydroxypalmitoyl-[acyl-carrier protein] → H2O + Trans-Hexadec-2-enoyl-[acyl-carrier protein]  (cytosol)
   Genes: YP_094554.1

27. Enoyl-[acyl-carrier-protein] reductase (NADH) (n-C16:0), EC 1.3.1.9
   H+ + NADH + Trans-Hexadec-2-enoyl-[acyl-carrier protein] → NAD+ + Palmitoyl-ACP (n-C16:0ACP)  (cytosol)
   Genes: YP_095880.1

28. 3-oxoacyl-[acyl-carrier-protein] synthase (n-C18:0), EC 2.3.1.41
   H+ + Malonyl-[acyl-carrier protein] + Palmitoyl-ACP (n-C16:0ACP) → 3-Oxooctadecanoyl-[acyl-carrier protein] + Acyl carrier protein + CO2  (cytosol)
   Genes: YP_094405.1 or YP_095426.1 or YP_095658.1

29. 3-oxoacyl-[acyl-carrier-protein] reductase (n-C18:0), EC 1.1.1.100
   3-Oxooctadecanoyl-[acyl-carrier protein] + H+ + NADPH ⇌ (R)-3-Hydroxyoctadecanoyl-[acyl-carrier protein] + NADP+  (cytosol)
   Genes: YP_094601.1 or YP_094602.1 or YP_094746.1 or YP_095424.1

30. 3-hydroxyacyl-[acyl-carrier-protein] dehydratase (n-C18:0), EC 4.2.1.61
   (R)-3-Hydroxyoctadecanoyl-[acyl-carrier protein] → H2O + Trans-octadec-2-enoyl-[acyl-carrier protein]  (cytosol)
   Genes: YP_094554.1

31. Enoyl-[acyl-carrier-protein] reductase (NADH) (n-C18:0), EC 1.3.1.9
   H+ + NADH + Trans-octadec-2-enoyl-[acyl-carrier protein] → NAD+ + Octadecanoyl-ACP (n-C18:0ACP)  (cytosol)
   Genes: YP_095880.1

32. Enoyl-[acyl-carrier-protein] reductase (NADPH) (n-C18:0), EC 1.3.1.10
   H+ + NADPH + Trans-octadec-2-enoyl-[acyl-carrier protein] → NADP+ + Octadecanoyl-ACP (n-C18:0ACP)  (cytosol)
   Genes: YP_095880.1

33. Acyl-[acyl-carrier-protein] synthetase (n-C14:0), EC 6.2.1.20
   Acyl carrier protein + ATP + Tetradecanoate (n-C14:0) → AMP + Myristoyl-ACP (n-C14:0ACP) + Diphosphate  (cytosol)
   Genes: YP_094633.1 or YP_094987.1 or YP_095245.1 or (YP_094633.1 and YP_095425.1)

34. Acyl-[acyl-carrier-protein] synthetase  (n-C14:1), EC 6.2.1.20
   Acyl carrier protein + ATP + Tetradecenoate (n-C14:1) → AMP + Diphosphate + Cis-tetradec-7-enoyl-[acyl-carrier protein] (n-C14:1)  (cytosol)
   Genes: YP_094633.1 or YP_094987.1 or YP_095245.1 or (YP_094633.1 and YP_095425.1)

35. 3-oxoacyl-[acyl-carrier-protein] synthase (n-C16:1), EC 2.3.1.41
   H+ + Malonyl-[acyl-carrier protein] + Cis-tetradec-7-enoyl-[acyl-carrier protein] (n-C14:1) → 3-oxo-cis-palm-9-eoyl-[acyl-carrier protein] + Acyl carrier protein + CO2  (cytosol)
   Genes: YP_094405.1 or YP_095658.1

36. 3-oxoacyl-[acyl-carrier-protein] reductase (n-C16:1), EC 1.1.1.100
   3-oxo-cis-palm-9-eoyl-[acyl-carrier protein] + H+ + NADPH → (R)-3-hydroxy-cis-palm-9-eoyl-[acyl-carrier protein] + NADP+  (cytosol)
   Genes: YP_094601.1 or YP_094602.1 or YP_094746.1 or YP_095424.1

37. 3-hydroxyacyl-[acyl-carrier-protein] dehydratase (n-C16:1), EC 4.2.1.61
   (R)-3-hydroxy-cis-palm-9-eoyl-[acyl-carrier protein] → H2O + Trans-3-cis-9-palmitoleoyl-[acyl-carrier protein]  (cytosol)
   Genes: YP_094554.1

38. Enoyl-[acyl-carrier-protein] reductase (NADH) (n-C16:1), EC 1.3.1.9
   H+ + NADH + Trans-3-cis-9-palmitoleoyl-[acyl-carrier protein] → Cis-hexadec-9-enoyl-[acyl-carrier protein] (n-C16:1) + NAD+  (cytosol)
   Genes: YP_095880.1

39. 3-oxoacyl-[acyl-carrier-protein] synthase (n-C18:1), EC 2.3.1.179
   H+ + Cis-hexadec-9-enoyl-[acyl-carrier protein] (n-C16:1) + Malonyl-[acyl-carrier protein] → 3-oxo-cis-vacc-11-enoyl-[acyl-carrier protein] + Acyl carrier protein + CO2  (cytosol)
   Genes: YP_094405.1 or YP_095426.1 or YP_095658.1

40. 3-oxoacyl-[acyl-carrier-protein] reductase (n-C18:1), EC 1.1.1.100
   3-oxo-cis-vacc-11-enoyl-[acyl-carrier protein] + H+ + NADPH → (R)-3-hydroxy-cis-vacc-11-enoyl-[acyl-carrier protein] + NADP+  (cytosol)
   Genes: YP_094601.1 or YP_094602.1 or YP_094746.1 or YP_095424.1

41. 3-hydroxyacyl-[acyl-carrier-protein] dehydratase (n-C18:1), EC 4.2.1.61
   (R)-3-hydroxy-cis-vacc-11-enoyl-[acyl-carrier protein] → H2O + Trans-3-cis-11-vacceoyl-[acyl-carrier protein]  (cytosol)
   Genes: YP_094554.1

42. Enoyl-[acyl-carrier-protein] reductase (NADH) (n-C18:1), EC 1.3.1.9
   H+ + NADH + Trans-3-cis-11-vacceoyl-[acyl-carrier protein] → NAD+ + Cis-octadec-11-enoyl-[acyl-carrier protein] (n-C18:1)  (cytosol)
   Genes: YP_095880.1

43. Enoyl-[acyl-carrier-protein] reductase (NADPH) (n-C18:1), EC 1.3.1.10
   H+ + NADPH + Trans-3-cis-11-vacceoyl-[acyl-carrier protein] → NADP+ + Cis-octadec-11-enoyl-[acyl-carrier protein] (n-C18:1)  (cytosol)
   Genes: YP_095880.1

44. Acyl-[acyl-carrier-protein] synthetase  (n-C16:0), EC 6.2.1.20
   Acyl carrier protein + ATP + Hexadecanoate (n-C16:0) → AMP + Palmitoyl-ACP (n-C16:0ACP) + Diphosphate  (cytosol)
   Genes: YP_094633.1 or YP_094987.1 or YP_095245.1 or (YP_094633.1 and YP_095425.1)

45. Acyl-[acyl-carrier-protein] synthetase  (n-C16:1)
   Acyl carrier protein + ATP + Hexadecenoate (n-C16:1) → AMP + Cis-hexadec-9-enoyl-[acyl-carrier protein] (n-C16:1) + Diphosphate  (cytosol)
   Genes: YP_094633.1 or YP_094987.1 or YP_095245.1 or (YP_094633.1 and YP_095425.1)

46. Acyl-[acyl-carrier-protein] synthetase  (n-C18:1)
   Acyl carrier protein + ATP + Octadecenoate (n-C18:1) → AMP + Cis-octadec-11-enoyl-[acyl-carrier protein] (n-C18:1) + Diphosphate  (cytosol)
   Genes: YP_094633.1 or YP_094987.1 or YP_095245.1 or (YP_094633.1 and YP_095425.1)

47. Acyl-[acyl-carrier-protein] synthetase  (n-C18:0), EC 6.2.1.20
   Acyl carrier protein + ATP + Octadecanoate (n-C18:0) → AMP + Octadecanoyl-ACP (n-C18:0ACP) + Diphosphate  (cytosol)
   Genes: YP_094987.1 or YP_095245.1 or (YP_094633.1 and YP_095425.1)

48. Acyl-[acyl-carrier-protein] synthetase  (n-C12:0), EC 6.2.1.
   Acyl carrier protein + ATP + Dodecanoate (n-C12:0) → AMP + Dodecanoyl-ACP (n-C12:0ACP) + Diphosphate  (cytosol)
   Genes: YP_094987.1 or YP_095245.1 or (YP_094633.1 and YP_095425.1)

49. Acyl-[acyl-carrier-protein] synthetase  (n-C10:0), EC 6.2.1.20
   Acyl carrier protein + ATP + Decanoate (n-C10:0) → AMP + Decanoyl-ACP (n-C10:0ACP) + Diphosphate  (cytosol)
   Genes: YP_094987.1 or YP_095245.1 or (YP_094633.1 and YP_095425.1)

50. Fatty-acyl-ACP hydrolase, EC 3.1.2.21
   Decanoyl-ACP (n-C10:0ACP) + H2O → Acyl carrier protein + Decanoate (n-C10:0) + H+  (cytosol)

51. Acyl-[acyl-carrier-protein] synthetase  (n-C8:0), EC 6.2.1.
   Acyl carrier protein + ATP + Octanoate (n-C8:0) → AMP + Octanoyl-ACP (n-C8:0ACP) + Diphosphate  (cytosol)
   Genes: YP_094987.1 or YP_095245.1 or (YP_094633.1 and YP_095425.1)

52. Fatty-acyl-ACP hydrolase, EC 3.1.2.21
   H2O + Octanoyl-ACP (n-C8:0ACP) → Acyl carrier protein + H+ + Octanoate (n-C8:0)  (cytosol)

53. Enoyl-[acyl-carrier-protein] reductase (NADPH) (n-C16:1), EC 1.3.1.10
   H+ + NADPH + Trans-3-cis-9-palmitoleoyl-[acyl-carrier protein] → Cis-hexadec-9-enoyl-[acyl-carrier protein] (n-C16:1) + NADP+  (cytosol)
   Genes: YP_095880.1

54. Enoyl-[acyl-carrier-protein] reductase (NADPH) (n-C16:0), EC 1.3.1.10
   H+ + NADPH + Trans-Hexadec-2-enoyl-[acyl-carrier protein] → NADP+ + Palmitoyl-ACP (n-C16:0ACP)  (cytosol)
   Genes: YP_095880.1

55. Enoyl-[acyl-carrier-protein] reductase (NADPH) (n-C14:0), EC 2.3.1.86
   H+ + NADPH + Trans-Tetradec-2-enoyl-[acyl-carrier protein] → Myristoyl-ACP (n-C14:0ACP) + NADP+  (cytosol)
   Genes: YP_095880.1

56. Enoyl-[acyl-carrier-protein] reductase (NADPH) (n-C12:0), EC 2.3.1.86
   H+ + NADPH + Trans-Dodec-2-enoyl-[acyl-carrier protein] → Dodecanoyl-ACP (n-C12:0ACP) + NADP+  (cytosol)
   Genes: YP_095880.1

57. Enoyl-[acyl-carrier-protein] reductase (NADPH) (n-C10:0), EC 2.3.1.86
   H+ + NADPH + Trans-Dec-2-enoyl-[acyl-carrier protein] → Decanoyl-ACP (n-C10:0ACP) + NADP+  (cytosol)
   Genes: YP_095880.1

58. Trans-2-decenoyl-ACP isomerase
   Trans-Dec-2-enoyl-[acyl-carrier protein] ⇌ Cis-dec-3-enoyl-[acyl-carrier protein] (n-C10:1)  (cytosol)
   Genes: YP_094554.1

59. 3-oxoacyl-[acyl-carrier-protein] synthase (n-C12:1), EC 2.3.1.41
   Cis-dec-3-enoyl-[acyl-carrier protein] (n-C10:1) + H+ + Malonyl-[acyl-carrier protein] → 3-oxo-cis-dodec-5-enoyl-[acyl-carrier protein] + Acyl carrier protein + CO2  (cytosol)
   Genes: YP_094405.1 or YP_095658.1

60. 3-oxoacyl-[acyl-carrier-protein] reductase (n-C12:1), EC 1.1.1.100
   3-oxo-cis-dodec-5-enoyl-[acyl-carrier protein] + H+ + NADPH → (R)-3-hydroxy-cis-dodec-5-enoyl-[acyl-carrier protein] + NADP+  (cytosol)
   Genes: YP_094601.1 or YP_094602.1 or YP_094746.1 or YP_095424.1

61. 3-hydroxyacyl-[acyl-carrier-protein] dehydratase (n-C12:1), EC 4.2.1.61
   (R)-3-hydroxy-cis-dodec-5-enoyl-[acyl-carrier protein] → H2O + Trans-3-cis-5-dodecenoyl-[acyl-carrier protein]  (cytosol)
   Genes: YP_094554.1

62. Enoyl-[acyl-carrier-protein] reductase (NADH) (n-C12:1), EC 1.3.1.9
   H+ + NADH + Trans-3-cis-5-dodecenoyl-[acyl-carrier protein] → Cis-dodec-5-enoyl-[acyl-carrier protein] (n-C12:1) + NAD+  (cytosol)
   Genes: YP_095880.1

63. 3-oxoacyl-[acyl-carrier-protein] synthase (n-C14:1), EC 2.3.1.41
   Cis-dodec-5-enoyl-[acyl-carrier protein] (n-C12:1) + H+ + Malonyl-[acyl-carrier protein] → 3-oxo-cis-myristol-7-eoyl-[acyl-carrier protein] + Acyl carrier protein + CO2  (cytosol)
   Genes: YP_094405.1 or YP_095658.1

64. 3-oxoacyl-[acyl-carrier-protein] reductase (n-C14:1), EC 1.1.1.100
   3-oxo-cis-myristol-7-eoyl-[acyl-carrier protein] + H+ + NADPH → (R)-3-hydroxy-cis-myristol-7-eoyl-[acyl-carrier protein] + NADP+  (cytosol)
   Genes: YP_094601.1 or YP_094602.1 or YP_094746.1 or YP_095424.1

65. 3-hydroxyacyl-[acyl-carrier-protein] dehydratase (n-C14:1), EC 4.2.1.61
   (R)-3-hydroxy-cis-myristol-7-eoyl-[acyl-carrier protein] → H2O + Trans-3-cis-7-myristoleoyl-[acyl-carrier protein]  (cytosol)
   Genes: YP_094554.1

66. Enoyl-[acyl-carrier-protein] reductase (NADH) (n-C14:1), EC 1.3.1.9
   H+ + NADH + Trans-3-cis-7-myristoleoyl-[acyl-carrier protein] → NAD+ + Cis-tetradec-7-enoyl-[acyl-carrier protein] (n-C14:1)  (cytosol)
   Genes: YP_095880.1

67. Enoyl-[acyl-carrier-protein] reductase (NADPH) (n-C14:1), EC 1.3.1.10
   H+ + NADPH + Trans-3-cis-7-myristoleoyl-[acyl-carrier protein] → NADP+ + Cis-tetradec-7-enoyl-[acyl-carrier protein] (n-C14:1)  (cytosol)
   Genes: YP_095880.1

68. Enoyl-[acyl-carrier-protein] reductase (NADPH) (n-C12:1), EC 1.3.1.10
   H+ + NADPH + Trans-3-cis-5-dodecenoyl-[acyl-carrier protein] → Cis-dodec-5-enoyl-[acyl-carrier protein] (n-C12:1) + NADP+  (cytosol)
   Genes: YP_095880.1

69. Enoyl-[acyl-carrier-protein] reductase (NADPH) (n-C8:0), EC 2.3.1.86
   H+ + NADPH + Trans-Oct-2-enoyl-[acyl-carrier protein] → NADP+ + Octanoyl-ACP (n-C8:0ACP)  (cytosol)
   Genes: YP_095880.1

70. Enoyl-[acyl-carrier-protein] reductase (NADPH) (n-C6:0), EC 2.3.1.86
   H+ + NADPH + Trans-Hex-2-enoyl-[acyl-carrier protein] → Hexanoyl-ACP (n-C6:0ACP) + NADP+  (cytosol)
   Genes: YP_095880.1

71. Enoyl-[acyl-carrier-protein] reductase (NADPH) (n-C4:0), EC 2.3.1.86
   But-2-enoyl-[acyl-carrier protein] + H+ + NADPH → Butyryl-ACP (n-C4:0ACP) + NADP+  (cytosol)
   Genes: YP_095880.1

72. D-alanine-D-alanine ligase (reversible), EC 6.3.2.4
   2 D-Alanine + ATP ⇌ ADP + D-Alanyl-D-alanine + H+ + Phosphate  (cytosol)
   Genes: YP_096617.1

73. UDP-N-acetylmuramoyl-L-alanyl-D-glutamyl-meso-2,6-diaminopimeloyl-D-alanyl-D-alanine synthetase, EC 6.3.2.10
   D-Alanyl-D-alanine + ATP + UDP-N-acetylmuramoyl-L-alanyl-D-gamma-glutamyl-meso-2,6-diaminopimelate → ADP + H+ + Phosphate + UDP-N-acetylmuramoyl-L-alanyl-D-glutamyl-meso-2,6-diaminopimeloyl-D-alanyl-D-alanine  (cytosol)
   Genes: YP_096623.1

74. Phospho-N-acetylmuramoyl-pentapeptide-transferase (meso-2,6-diaminopimelate), EC 2.7.8.13
   Undecaprenyl phosphate + UDP-N-acetylmuramoyl-L-alanyl-D-glutamyl-meso-2,6-diaminopimeloyl-D-alanyl-D-alanine → Undecaprenyl-diphospho-N-acetylmuramoyl-L-alanyl-D-glutamyl-meso-2,6-diaminopimeloyl-D-alanyl-D-alanine + UMP  (cytosol)
   Genes: YP_096622.1

75. UDP-N-acetylglucosamine-N-acetylmuramyl-(pentapeptide)pyrophosphoryl-undecaprenol N-acetylglucosamine transferase, EC 2.4.1.227
   UDP-N-acetyl-D-glucosamine + Undecaprenyl-diphospho-N-acetylmuramoyl-L-alanyl-D-glutamyl-meso-2,6-diaminopimeloyl-D-alanyl-D-alanine → H+ + Undecaprenyl-diphospho-N-acetylmuramoyl-(N-acetylglucosamine)-L-ala-D-glu-meso-2,6-diaminopimeloyl-D-ala-D-ala + UDP  (cytosol)
   Genes: YP_094843.1

76. Fatty-acid-CoA ligase (decanoate transport via vectoral Co-A coupling)
   ATP [cytosol] + CoA [cytosol] + Decanoate (n-C10:0) [periplasm] + H+ [periplasm] → AMP [cytosol] + Decanoyl-CoA (n-C10:0CoA) [cytosol] + H+ [cytosol] + Diphosphate [cytosol]
   Genes: YP_094987.1 or YP_095583.1

77. Fatty-acid-CoA ligase (dodecanoate transport via vectoral Co-A coupling)
   ATP [cytosol] + CoA [cytosol] + Dodecanoate (n-C12:0) [periplasm] + H+ [periplasm] → AMP [cytosol] + Dodecanoyl-CoA (n-C12:0CoA) [cytosol] + H+ [cytosol] + Diphosphate [cytosol]
   Genes: YP_094987.1 or YP_095583.1

78. Fatty-acid-CoA ligase (tetradecanoate transport via vectoral Co-A coupling)
   ATP [cytosol] + CoA [cytosol] + H+ [periplasm] + Tetradecanoate (n-C14:0) [periplasm] → AMP [cytosol] + H+ [cytosol] + Diphosphate [cytosol] + Tetradecanoyl-CoA (n-C14:0CoA) [cytosol]
   Genes: YP_094987.1 or YP_095583.1

79. Fatty-acid-CoA thioesterase (tetradecanoate), EC 3.1.2.2
   H2O + Tetradecanoyl-CoA (n-C14:0CoA) → CoA + H+ + Tetradecanoate (n-C14:0)  (cytosol)
   Genes: YP_096828.1

80. Fatty-acid-CoA ligase (tetradecenoate transport via vectoral Co-A coupling)
   ATP [cytosol] + CoA [cytosol] + H+ [periplasm] + Tetradecenoate (n-C14:1) [periplasm] → AMP [cytosol] + H+ [cytosol] + Diphosphate [cytosol] + Tetradecenoyl-CoA (n-C14:1CoA) [cytosol]
   Genes: YP_094987.1 or YP_095583.1

81. Fatty-acid-CoA ligase (hexadecanoate transport via vectoral Co-A coupling)
   ATP [cytosol] + CoA [cytosol] + H+ [periplasm] + Hexadecanoate (n-C16:0) [periplasm] → AMP [cytosol] + H+ [cytosol] + Palmitoyl-CoA (n-C16:0CoA) [cytosol] + Diphosphate [cytosol]
   Genes: YP_094987.1 or YP_095583.1

82. Fatty-acid-CoA thioesterase (hexadecanoate), EC 3.1.2.22
   H2O + Palmitoyl-CoA (n-C16:0CoA) → CoA + H+ + Hexadecanoate (n-C16:0)  (cytosol)
   Genes: YP_096828.1

83. Fatty-acid-CoA ligase (hexadecenoate transport via vectoral Co-A coupling)
   ATP [cytosol] + CoA [cytosol] + H+ [periplasm] + Hexadecenoate (n-C16:1) [periplasm] → AMP [cytosol] + H+ [cytosol] + Hexadecenoyl-CoA (n-C16:1CoA) [cytosol] + Diphosphate [cytosol]
   Genes: YP_094987.1 or YP_095583.1

84. Fatty-acid-CoA thioesterase (hexadecenoate)
   H2O + Hexadecenoyl-CoA (n-C16:1CoA) → CoA + H+ + Hexadecenoate (n-C16:1)  (cytosol)
   Genes: YP_096828.1

85. Fatty-acid-CoA ligase (octadecanoate transport via vectoral Co-A coupling)
   ATP [cytosol] + CoA [cytosol] + H+ [periplasm] + Octadecanoate (n-C18:0) [periplasm] → AMP [cytosol] + H+ [cytosol] + Diphosphate [cytosol] + Stearoyl-CoA (n-C18:0CoA) [cytosol]
   Genes: YP_094987.1 or YP_095583.1

86. Fatty-acid-CoA ligase (octadecenoate transport via vectoral Co-A coupling)
   ATP [cytosol] + CoA [cytosol] + H+ [periplasm] + Octadecenoate (n-C18:1) [periplasm] → AMP [cytosol] + H+ [cytosol] + Octadecenoyl-CoA (n-C18:1CoA) [cytosol] + Diphosphate [cytosol]
   Genes: YP_094987.1 or YP_095583.1

87. Fatty-acid-CoA ligase (hexanoate transport via vectoral Co-A coupling)
   ATP [cytosol] + CoA [cytosol] + H+ [periplasm] + Hexanoate (n-C6:0) [periplasm] → AMP [cytosol] + H+ [cytosol] + Hexanoyl-CoA (n-C6:0CoA) [cytosol] + Diphosphate [cytosol]
   Genes: YP_094987.1 or YP_095583.1

88. Fatty-acid-CoA ligase (octanoate transport via vectoral Co-A coupling)
   ATP [cytosol] + CoA [cytosol] + H+ [periplasm] + Octanoate (n-C8:0) [periplasm] → AMP [cytosol] + H+ [cytosol] + Octanoyl-CoA (n-C8:0CoA) [cytosol] + Diphosphate [cytosol]
   Genes: YP_094987.1 or YP_095583.1

89. Glucosamine-1-phosphate N-acetyltransferase, EC 2.3.1.157
   Acetyl-CoA + D-Glucosamine 1-phosphate → N-Acetyl-D-glucosamine 1-phosphate + CoA + H+  (cytosol)
   Genes: YP_094349.1 or YP_096869.1

90. UDP-N-acetylglucosamine diphosphorylase, EC 2.7.7.23
   N-Acetyl-D-glucosamine 1-phosphate + H+ + UTP → Diphosphate + UDP-N-acetyl-D-glucosamine  (cytosol)
   Genes: YP_094349.1 or YP_096869.1

91. UDP-N-acetylglucosamine 1-carboxyvinyltransferase, EC 2.5.1.7
   Phosphoenolpyruvate + UDP-N-acetyl-D-glucosamine → Phosphate + UDP-N-acetyl-3-O-(1-carboxyvinyl)-D-glucosamine  (cytosol)
   Genes: YP_094882.1

92. UDP-N-acetylenolpyruvoylglucosamine reductase, EC 1.3.1.98
   H+ + NADPH + UDP-N-acetyl-3-O-(1-carboxyvinyl)-D-glucosamine → NADP+ + UDP-N-acetylmuramate  (cytosol)
   Genes: YP_096618.1

93. UDP-N-acetylmuramoyl-L-alanine synthetase, EC 6.3.2.8
   L-Alanine + ATP + UDP-N-acetylmuramate → ADP + H+ + Phosphate + UDP-N-acetylmuramoyl-L-alanine  (cytosol)
   Genes: YP_096619.1

94. UDP-N-acetylmuramoyl-L-alanyl-D-glutamate synthetase, EC 6.3.2.9
   ATP + D-Glutamate + UDP-N-acetylmuramoyl-L-alanine → ADP + H+ + Phosphate + UDP-N-acetylmuramoyl-L-alanyl-D-glutamate  (cytosol)
   Genes: YP_096621.1

95. UDP-N-acetylmuramoyl-L-alanyl-D-glutamyl-meso-2,6-diaminopimelate synthetase, EC 6.3.2.13
   Meso-2,6-Diaminoheptanedioate + ATP + UDP-N-acetylmuramoyl-L-alanyl-D-glutamate → ADP + H+ + Phosphate + UDP-N-acetylmuramoyl-L-alanyl-D-gamma-glutamyl-meso-2,6-diaminopimelate  (cytosol)
   Genes: YP_094951.1

96. Alpha-D-glucose cytidylyltransferase, EC 2.7.7.33
   CTP + D-Glucose 1-phosphate + H+ ⇌ Diphosphate + CDP-glucose  (cytosol)

97. CDP glucose 4 6 dehydratase, EC 4.2.1.45
   CDP-glucose → H2O + CDP-4-dehydro-6-deoxy-D-glucose  (cytosol)

98. CDP 4 dehydro 6 deoxyglucose reductase
   H+ + NADH + CDP-4-dehydro-6-deoxy-D-glucose → H2O + NAD+ + CDP-4-dehydro-3-6-dideoxy-D-glucose  (cytosol)

99. CDP abequose synthase
   H+ + NADH + CDP-4-dehydro-3-6-dideoxy-D-glucose → NAD+ + CDP-abequose  (cytosol)

100. Glucose-1-phosphate thymidylyltransferase, EC 2.7.7.24
   DTTP + D-Glucose 1-phosphate + H+ → DTDPglucose + Diphosphate  (cytosol)
   Genes: YP_094796.1 or YP_094808.1

101. DTDPglucose 4,6-dehydratase, EC 4.2.1.46
   DTDPglucose → DTDP-4-dehydro-6-deoxy-D-glucose + H2O  (cytosol)
   Genes: YP_094794.1

102. DTDP-4-dehydrorhamnose 3,5-epimerase, EC 5.1.3.13
   DTDP-4-dehydro-6-deoxy-D-glucose → DTDP-4-dehydro-6-deoxy-L-mannose  (cytosol)
   Genes: YP_094792.1

103. DTDP-4-dehydrorhamnose reductase, EC 1.1.1.133
   DTDP-4-dehydro-6-deoxy-L-mannose + H+ + NADPH → DTDP-L-rhamnose + NADP+  (cytosol)
   Genes: YP_094793.1

104. UTP-glucose-1-phosphate uridylyltransferase (irreversible), EC 2.7.7.9
   D-Glucose 1-phosphate + H+ + UTP → Diphosphate + UDPglucose  (cytosol)

105. Glutamine-fructose-6-phosphate transaminase, EC 2.6.1.16
   D-Fructose 6-phosphate + L-Glutamine → D-Glucosamine 6-phosphate + L-Glutamate  (cytosol)
   Genes: YP_096831.1

106. Phosphoglucosamine mutase, EC 5.4.2.10
   D-Glucosamine 1-phosphate ⇌ D-Glucosamine 6-phosphate  (cytosol)
   Genes: YP_096790.1

107. Glutamate racemase, EC 5.1.1.3
   D-Glutamate ⇌ L-Glutamate  (cytosol)
   Genes: YP_096319.1

108. Myo-inositol 1-phosphatase, EC 3.1.3.25
   H2O + 1D-myo-Inositol 1-phosphate → Myo-Inositol + Phosphate  (cytosol)
   Genes: YP_095774.1

109. O-antigen Acetyl-Transferase
   Acetyl-CoA + Undecaprenyl diphosphate galactose-rhamnose-mannose-abequose → CoA + Undecaprenyl diphosphate galactose-rhamnose-mannose-abequose-acetyl  (cytosol)

110. Undecaprenyl-diphosphatase
   H2O + Undecaprenyl diphosphate → H+ + Phosphate + Undecaprenyl phosphate  (cytosol)

111. GDP-mannose phyrophosphatase, EC 3.6.1.21
   GDP-D-mannose + H2O → GMP + 2 H+ + D-Mannose 1-phosphate  (cytosol)

112. Mannose-1-phosphate guanylyltransferase (GDP), EC 2.7.7.22
   GDP + H+ + D-Mannose 1-phosphate → GDP-D-mannose + Phosphate  (cytosol)
   Genes: YP_094349.1 or YP_096881.1

Subsystem: Cell Envelope Biosynthesis